Tricarboxylic acid cycle in Atlantibacter hermannii NBRC 105704

Class: Carbohydrate metabolism. Proteins placed by automatic annotation (unreviewed entries).

Sub-pathway: isocitrate from oxaloacetate
Step 1 of 2: citrate synthase (unknown stereospecificity) (EC 2.3.3.16); citrate (Si)-synthase (EC 2.3.3.1). Genes: gltA (EH105704_06_00190, H5V317)
  oxaloacetate + acetyl-CoA + H2O = citrate + CoA + H(+) [RHEA:16845]
Step 2 of 2: aconitate hydratase (EC 4.2.1.3). Genes: acnA (EH105704_12_00220, H5V578)
  citrate = D-threo-isocitrate [RHEA:10336]
Step 2 of 2: aconitate hydratase (EC 4.2.1.3); 2-methylisocitrate dehydratase (EC 4.2.1.99). Genes: acnB (EH105704_09_00320, H5V499)
  citrate = D-threo-isocitrate [RHEA:10336]
  (2S,3R)-3-hydroxybutane-1,2,3-tricarboxylate = 2-methyl-cis-aconitate + H2O [RHEA:17941]

Sub-pathway: succinate from succinyl-CoA (ligase route)
Step 1 of 1: succinate--CoA ligase (ADP-forming) (EC 6.2.1.5); succinate--CoA ligase (GDP-forming) (EC 6.2.1.4). Genes: sucD (EH105704_06_00110, H5V308), sucC (EH105704_06_00120, H5V309)
  succinate + ATP + CoA = succinyl-CoA + ADP + phosphate [RHEA:17661]
  GTP + succinate + CoA = succinyl-CoA + GDP + phosphate [RHEA:22120]

Sub-pathway: fumarate from succinate (eukaryal route)
Step 1 of 1: succinate dehydrogenase (EC 1.3.5.1). Genes: sdhA (EH105704_06_00160, H5V313)
  a quinone + succinate = fumarate + a quinol [RHEA:40523]

Sub-pathway: (S)-malate from fumarate
Step 1 of 1: fumarate hydratase (EC 4.2.1.2). Genes: fumC (EH105704_05_00300, H5V216)
  (S)-malate = fumarate + H2O [RHEA:12460]

Not placed at a step:
Other members. Genes: sdhD (EH105704_06_00170, H5V314)
